Organism: Digitaria exilis
Source: MapMan bin assignment (PLAZA 5.0)

Genes assigned to this bin (4):
Dexi8A01G0012180, Dexi4A01G0018680, DexiUA01G0004980, Dexi4B01G0018340

MapMan bin: Protein modification > lipidation > Cys-linked S-acylation > protein S-acyltransferase
Identifier: 18.3.3.1
Parent bin: Protein modification > lipidation > Cys-linked S-acylation
